16bestgem Dictyota dichotoma MALE: coenzyme A biosynthesis II (eukaryotic)
Organism: Dictyota dichotoma
3 reactions and 10 genes.

1. N-[(R)-4'-Phosphopantothenoyl]-L-cysteine carboxy-lyase
   H+ + (R)-4'-phosphopantothenoyl-L-cysteine → 4'-phosphopantetheine + CO2  (cytosol)
   Genes: (D_dichotoma_M_contig538_15961_1) or (D_dichotoma_M_contig497_15200_1) or (D_dichotoma_M_contig159_4078_1) or (D_dichotoma_M_contig39_12873_1) or (D_dichotoma_M_contig15_3583_1) or (D_dichotoma_M_contig194_5975_1)

2. ATP:pantetheine-4'-phosphate adenylyltransferase
   H+ + 4'-phosphopantetheine + ATP → 3'-dephospho-CoA + diphosphate  (cytosol)
   Genes: (D_dichotoma_M_contig206_6600_1) or (D_dichotoma_M_contig1249_1945_1) or (D_dichotoma_M_contig390_12902_1)

3. ATP:dephospho-CoA 3'-phosphotransferase
   3'-dephospho-CoA + ATP → CoA + ADP + H+  (cytosol)
   Genes: (D_dichotoma_M_contig390_12902_1) or (D_dichotoma_M_contig206_6600_1) or (D_dichotoma_M_contig2034_6498_1)